# Protein homeostasis > autophagy > phagophore expansion > ATG8-binding cargo receptor activities > cargo receptor protein (NBR1)

Organism: Phyllostachys edulis
Source: MapMan bin assignment (PLAZA 5.0)

Genes assigned to this bin (4):
PH02Gene03287, PH02Gene04037, PH02Gene04743, PH02Gene18563

Identifier: 19.3.3.1.2
Parent bin: Protein homeostasis > autophagy > phagophore expansion > ATG8-binding cargo receptor activities
